Guanine degradation in Paenirhodobacter populi

Class: Purine metabolism. Proteins placed by automatic annotation (unreviewed entries).

Sub-pathway: xanthine from guanine
Step 1 of 1: guanine deaminase (EC 3.5.4.3). Genes: guaD (D2T33_09995, A0A443IVC7)
  guanine + H2O + H(+) = xanthine + NH4(+) [RHEA:14665]
